# Pentose phosphate pathway - Allobrachymonas wangyanguii
KEGG pathway bwn00030
Organism: Allobrachymonas wangyanguii (Prokaryotes > Bacteria > Betaproteobacteria > Allobrachymonas)
Projected from a reference pathway through KEGG orthologs, so not all of it need apply to this organism.
Only part of this genome's gene assignments is listed here.
Class: Metabolism > Carbohydrate metabolism

Pentose phosphate pathway, non-oxidative phase, fructose-6P => ribose-5P (module M00007, complete in this genome):
(1) D-Fructose 6-phosphate + D-Glyceraldehyde 3-phosphate <=> D-Erythrose 4-phosphate + D-Xylulose 5-phosphate (R01067, EC 2.2.1.1). Catalysed by transketolase: tkt (ACI3EV_00965).
(2) D-Erythrose 4-phosphate + D-Fructose 6-phosphate <=> Sedoheptulose 7-phosphate + D-Glyceraldehyde 3-phosphate. Sedoheptulose 7-phosphate + D-Glyceraldehyde 3-phosphate <=> D-Erythrose 4-phosphate + D-Fructose 6-phosphate (R08575, EC 2.2.1.2). Catalysed by transaldolase: tal (ACI3EV_02145).
(3) Sedoheptulose 7-phosphate + D-Glyceraldehyde 3-phosphate <=> D-Ribose 5-phosphate + D-Xylulose 5-phosphate (R01641, EC 2.2.1.1). Catalysed by transketolase: tkt.
(4) D-Xylulose 5-phosphate <=> D-Ribulose 5-phosphate. D-Ribulose 5-phosphate <=> D-Xylulose 5-phosphate (R01529, EC 5.1.3.1). Catalysed by ribulose-phosphate 3-epimerase: rpe (ACI3EV_01950).
(5) D-Ribulose 5-phosphate <=> D-Ribose 5-phosphate. D-Ribose 5-phosphate <=> D-Ribulose 5-phosphate (R01056, EC 5.3.1.6). Catalysed by ribose 5-phosphate isomerase A: rpiA (ACI3EV_06370).

Pentose phosphate pathway (Pentose phosphate cycle) (module M00004, partly present):
(1) beta-D-Glucose 6-phosphate => D-Glucono-1,5-lactone 6-phosphate. Reaction R02736 or R10907.
(2) D-Glucono-1,5-lactone 6-phosphate => 6-Phospho-D-gluconate. Reaction R02035.
(3) 6-Phospho-D-gluconate => D-Ribulose 5-phosphate. Reaction R01528 or R10221.
(4) D-Ribulose 5-phosphate <=> D-Xylulose 5-phosphate. Reaction R01529 (rpe), as in step 4 of module M00007.
(5) From the product of step 3: D-Ribulose 5-phosphate <=> D-Ribose 5-phosphate. Reaction R01056 (rpiA), as in step 5 of module M00007.
(6) D-Ribose 5-phosphate + D-Xylulose 5-phosphate <=> Sedoheptulose 7-phosphate + D-Glyceraldehyde 3-phosphate. Reaction R01641 (tkt), as in step 3 of module M00007.
(7) Sedoheptulose 7-phosphate + D-Glyceraldehyde 3-phosphate <=> D-Erythrose 4-phosphate + D-Fructose 6-phosphate. Reaction R08575 (tal), as in step 2 of module M00007.
(8) D-Erythrose 4-phosphate + D-Xylulose 5-phosphate <=> D-Fructose 6-phosphate + D-Glyceraldehyde 3-phosphate. Reaction R01067 (tkt), as in step 1 of module M00007.
(9) D-Fructose 6-phosphate <=> alpha-D-Glucose 6-phosphate. alpha-D-Glucose 6-phosphate <=> D-Fructose 6-phosphate (R13199, EC 5.3.1.9). Catalysed by glucose-6-phosphate isomerase: pgi (ACI3EV_01635), pgi (ACI3EV_02150).
(10) alpha-D-Glucose 6-phosphate <=> beta-D-Glucose 6-phosphate (R02739, EC 5.3.1.9). Catalysed by glucose-6-phosphate isomerase: pgi.

Further reactions:
* D-Fructose 1,6-bisphosphate <=> D-Glyceraldehyde 3-phosphate. D-Fructose 1,6-bisphosphate <=> Glycerone phosphate + D-Glyceraldehyde 3-phosphate (R01068, EC 4.1.2.13). Catalysed by fructose-bisphosphate aldolase, class II: fba (ACI3EV_00160).
* alpha-D-Glucose 6-phosphate <=> beta-D-Fructose 6-phosphate (R02740, EC 5.3.1.9). Catalysed by glucose-6-phosphate isomerase: pgi.

Modules complete in this genome:
* Pentose phosphate pathway, non-oxidative phase, fructose-6P => ribose-5P (M00007)
